A KEGG organism pathway
Organism: Agrobacterium rubi (Prokaryotes > Bacteria > Alphaproteobacteria > Agrobacterium)
Derived from the reference map by orthology, which does not show that the pathway is active here.

Reactions
  L-Tyrosine <=> 3-(4-Hydroxyphenyl)pyruvate. L-Tyrosine + 2-Oxoglutarate <=> 3-(4-Hydroxyphenyl)pyruvate + L-Glutamate (R00734, EC 2.6.1.1, 2.6.1.9). Catalysed by aspartate aminotransferase: G6M88_03560; histidinol-phosphate aminotransferase: G6M88_12415, G6M88_18195.
  3-Fumarylpyruvate => Pyruvate + Fumarate. 3-Fumarylpyruvate + H2O <=> Fumarate + Pyruvate (R01085, EC 3.7.1.20). Catalysed by fumarylpyruvate hydrolase: G6M88_00420.
  2,4-Dihydroxyhept-2-enedioate => Succinate semialdehyde. Succinate semialdehyde + Pyruvate <=> 2,4-Dihydroxyhept-2-enedioate (R01647, EC 4.1.2.52). Catalysed by 4-hydroxy-2-oxoheptanedioate aldolase: G6M88_12430, G6M88_19375.
  Succinate semialdehyde => Succinate. Succinate semialdehyde + NAD+ + H2O <=> Succinate + NADH + H+ (R00713, EC 1.2.1.16). Catalysed by succinate-semialdehyde dehydrogenase / glutarate-semialdehyde dehydrogenase: G6M88_06020, G6M88_17750, G6M88_21655, G6M88_23260, G6M88_23410, G6M88_24205.
  Succinate semialdehyde => Succinate. Succinate semialdehyde + NADP+ + H2O <=> Succinate + NADPH + H+ (R00714, EC 1.2.1.16, 1.2.1.79). Catalysed by succinate-semialdehyde dehydrogenase / glutarate-semialdehyde dehydrogenase: G6M88_06020, G6M88_17750, G6M88_21655, G6M88_23260, G6M88_23410, G6M88_24205.
  3,4-Dihydroxyphenylethyleneglycol <=> 3,4-Dihydroxymandelaldehyde. 3,4-Dihydroxyphenylethyleneglycol + NAD+ <=> 3,4-Dihydroxymandelaldehyde + NADH + H+ (R04880, EC 1.1.1.1). Catalysed by alcohol dehydrogenase: G6M88_03295; S-(hydroxymethyl)glutathione dehydrogenase / alcohol dehydrogenase: G6M88_00165.

The pathway described above: Tyrosine metabolism - Agrobacterium rubi
KEGG pathway arui00350
Class: Metabolism > Amino acid metabolism
